Coenzyme A biosynthesis in Amycolatopsis pithecellobii

Class: Cofactor biosynthesis. Proteins placed by automatic annotation (unreviewed entries).

Sub-pathway: CoA from (R)-pantothenate
Step 1 of 5: pantothenate kinase (EC 2.7.1.33). Genes: coaA (GKO32_20645, A0A6N7YWV8), coaX (GKO32_28635, A0A6N7Z0T9)
  (R)-pantothenate + ATP = (R)-4'-phosphopantothenate + ADP + H(+) [RHEA:16373]
Step 3 of 5: phosphopantothenoylcysteine decarboxylase (EC 4.1.1.36); phosphopantothenate--cysteine ligase (CTP) (EC 6.3.2.5). Genes: coaBC (GKO32_18290, A0A6N7YVD9)
  N-[(R)-4-phosphopantothenoyl]-L-cysteine + H(+) = (R)-4'-phosphopantetheine + CO2 [RHEA:16793]
  (R)-4'-phosphopantothenate + L-cysteine + CTP = N-[(R)-4-phosphopantothenoyl]-L-cysteine + CMP + diphosphate + H(+) [RHEA:19397]
Step 4 of 5: pantetheine-phosphate adenylyltransferase (EC 2.7.7.3). Genes: coaD (GKO32_15415, A0A6N7Z6U1)
  (R)-4'-phosphopantetheine + ATP + H(+) = 3'-dephospho-CoA + diphosphate [RHEA:19801]
Step 5 of 5: dephospho-CoA kinase (EC 2.7.1.24). Genes: coaE (GKO32_25755, A0A6N7Z7X5)
  3'-dephospho-CoA + ATP = ADP + CoA + H(+) [RHEA:18245]
